EMBL GEMs Bacillus vireti DSM 15602: Exchange and demand reactions
Organism: Bacillus vireti DSM 15602
199 reactions.

Boundary reactions, extracellular space, both ways: D-Glucose; H2O; 2',3'-Cyclic AMP; 2',3'-Cyclic CMP; 2',3'-Cyclic GMP; 2',3'-Cyclic UMP; 2-Dehydro-D-gluconate; H+; 2 Hydroxymethyl phenol; 2-Phosphoglycolate; L-Leucine; 3'-AMP; 3'-cmp; 3'-GMP; 3 Hydroxyphenylacetic acid; 3-Methylbutanoic acid; L-alanine-D-glutamate-meso-2,6-diaminoheptanedioate; 3'-UMP; 4-Hydroxybenzaldehyde; 4-Hydroxybenzoate; L-Alanine; Chloride; L-alanine-D-glutamate-meso-2,6-diaminoheptanedioate-D-alanine; Dextrin; L-Arabinose; 4-Aminobutanoate; Acetaldehyde; N-Acetyl-D-glucosamine; Acetate; Choline; N-Acetylneuraminate; Phosphate; Riboflavin; R Acetoin; Adenosine; Inosine; Ammonium; Agmatine; L-Malate; D-Alanyl-D-alanine; D-Alanine; L-Glutamine; Glycine; L-Serine; L-Threonine; L-Arginine; Allantoin; Cys-Gly; Maltose; Maltotriose; N-Acetyl-D-glucosamine(anhydrous)N-Acetylmuramic acid; D Arabinose; Fe3+; Arbutin; L-Lysine; L-Aspartate; L-Phenylalanine; Potassium; L-Proline; Beta-Alanine; Cellobiose; Methanol; Butanesulfonate; Butyrate (n-C4:0); Benzaldehyde; Benzoate; Calcium; 1,5-Diaminopentane; Catechol; Choline sulfate; Citrate; Magnesium; Mn2+; Co2+; Zinc; Succinate; Formate; Oxalate; CO2; Core oligosaccharide lipid A; L-Carnitine; Cytosine; Cu2+; Cu+; O2; L-Glutamate; Cytidine; Deoxyadenosine; Decanoate (n-C10:0); Deoxycytidine; Deoxyribose; D-Serine; D-Galacturonate; Ethanesulfonate; Ethanol; H2; Fe2+; Enterochelin; Fe-enterobactin; Fructoselysine; L-Fucose; Fumarate; D-Galactose; D-Galactarate; D-Glucosamine; Reduced glutathione; D-Gluconate; D Gluconate; D-Glucarate; D-Glucuronate; Glycerol 3-phosphate; D-Glyceraldehyde; Glycine betaine; Glycerol; Guanosine; Oxidized glutathione; Hydrogen peroxide; Guanine; Hydrogen sulfide; 3-hydroxycinnamic acid; Protoheme; Hexanesulfonate; L-Histidine; 4-Hydroxyphenylacetate; 3-(3-hydroxy-phenyl)propionate; Hydroquinone; Hypoxanthine; Taurine; Indole 3 acetaldehyde; L-Isoleucine; Myo-Inositol; Isethionic acid; Lactose; L-alanine-L-glutamate; KDO(2)-lipid (A); Maltoheptaose; 2(alpha-D-Mannosyl)-D-glycerate; Two linked disacharide pentapeptide murein units (uncrosslinked, middle of chain); Two disacharide linked murein units, pentapeptide crosslinked tetrapeptide (A2pm->D-ala) (middle of chain); Two disacharide linked murein units, pentapeptide corsslinked tripeptide (A2pm->A2pm) (middle of chain); Three linked disacharide pentapeptide murein units (uncrosslinked, middle of chain); Three disacharide linked murein units (pentapeptide crosslinked tetrapeptide (A2pm->D-ala) tetrapeptide corsslinked tetrapeptide (A2pm->D-ala)) (middle of chain); Two disacharide linked murein units, tetrapeptide corsslinked tetrapeptide (A2pm->D-ala) (middle of chain); Three disacharide linked murein units (tetrapeptide crosslinked tetrapeptide (A2pm->D-ala) & tetrapeptide corsslinked tetrapeptide (A2pm->D-ala)) (middle of chain); Two linked disacharide pentapeptide and tetrapeptide murein units (uncrosslinked, middle of chain); Two linked disacharide tetrapeptide murein units (uncrosslinked, middle of chain); Two linked disacharide tetrapeptide and tripeptide murein units (uncrosslinked, middle of chain); Two linked disacharide pentapeptide and tripeptide murein units (uncrosslinked, middle of chain); L-Methionine; L Methionine S oxide.
Boundary reactions, extracellular space, both ways: L methionine R oxide; D-Mannitol; Molybdate; Undecaprenyl-diphospho-N-acetylmuramoyl-(N-acetylglucosamine)-L-ala-D-glu-meso-2,6-diaminopimeloyl-D-ala-D-ala; Undecaprenyl diphosphate; Methanesulfonate; Nitrous oxide; Nitrogen; Nitrite; UMP; Nitrate; Nitric oxide; Uridine; (O16 antigen)x4 core oligosaccharide lipid A; Octanoate (n-C8:0); (R)-Pantothenate; Propionate (n-C3:0); Phenylpropanoate; Psicoselysine; O-Phospho-L-serine; Pullulan (n=1200 repeat units, alpha-1,4 and alph-1,6 bounds); Pyruvate; Sulfate; Urate; L-Tryptophan; L-Tyrosine; L-Valine; Raffinose; Spermidine; Urea; D-Ribose; L-Rhamnose; Salicin; D-Sorbitol; Sulfur; Sucrose; Sulfoacetate; Thiamin; Thymidine; Toluene; Undecaprenyl phosphate; Uracil; Xanthine; Xanthosine; D-Xylose; L-Xylulose.
Boundary reactions, cytosol, leaves the system: Bis-molybdopterin guanine dinucleotide; (2R,4S)-2-methyl-2,3,3,4-tetrahydroxytetrahydrofuran; Siroheme.